Toluene degradation - Amphritea japonica
KEGG pathway ajp00623
Organism: Amphritea japonica (Prokaryotes > Bacteria > other Gammaproteobacteria > Amphritea)
The steps and any description are KEGG's general ones. This genome's genes are matched to them by orthology.
Class: Metabolism > Xenobiotics biodegradation and metabolism

Reactions
  Toluene => o-Cresol. Toluene + Oxygen + NADH + H+ <=> o-Cresol + NAD+ + H2O (R03560, EC 1.14.13.243). Catalysed by phenol/toluene 2-monooxygenase (NADH) P3/A3: dmpN (AMJAP_3008); phenol/toluene 2-monooxygenase (NADH) P1/A1: dmpL (AMJAP_3010); phenol/toluene 2-monooxygenase (NADH) P2/A2: dmpM (AMJAP_3009); phenol/toluene 2-monooxygenase (NADH) P4/A4: dmpO (AMJAP_3007); phenol/toluene 2-monooxygenase (NADH) P5/A5: dmpP (AMJAP_3006); phenol/toluene 2-monooxygenase (NADH) P0/A0: dmpK (AMJAP_3011).
  o-Cresol => 2,3-Dihydroxytoluene. o-Cresol + Oxygen + NADH + H+ <=> 2,3-Dihydroxytoluene + NAD+ + H2O (R03608, EC 1.14.13.243). Catalysed by phenol/toluene 2-monooxygenase (NADH) P3/A3: dmpN; phenol/toluene 2-monooxygenase (NADH) P1/A1: dmpL; phenol/toluene 2-monooxygenase (NADH) P2/A2: dmpM; phenol/toluene 2-monooxygenase (NADH) P4/A4: dmpO; phenol/toluene 2-monooxygenase (NADH) P5/A5: dmpP; phenol/toluene 2-monooxygenase (NADH) P0/A0: dmpK.
  3-Cresol => 2,3-Dihydroxytoluene. 3-Cresol + Oxygen + NADPH + H+ <=> 2,3-Dihydroxytoluene + NADP+ + H2O (R03566, EC 1.14.13.7). Catalysed by phenol 2-monooxygenase (NADPH): AMJAP_1095.
  3-Chloro-2-methyldienelactone => 3-Chloro-2-methylmaleylacetate. 3-Chloro-2-methyldienelactone + H2O <=> 3-Chloro-2-methylmaleylacetate (R09220, EC 3.1.1.45). Catalysed by carboxymethylenebutenolidase: AMJAP_1662.
  2-Chloro-5-methyl-cis-dienelactone => 2-Chloro-5-methylmaleylacetate. 2-Chloro-5-methyl-cis-dienelactone + H2O <=> 2-Chloro-5-methylmaleylacetate (R09222, EC 3.1.1.45). Catalysed by carboxymethylenebutenolidase: AMJAP_1662.
